Redox homeostasis > ascorbate-based redox regulation > cyt-b561 electron shuttle hemoprotein (CYBASC)
Solanum tuberosum, MapMan bin assignment (PLAZA 5.0)

Identifier: 10.5.5
Parent bin: Redox homeostasis > ascorbate-based redox regulation

Genes assigned to this bin (5):
LOC102602133, LOC102598463, PGSC0003DMG400022793, LOC102596012, LOC102580353
